Purine nucleoside salvage in Pseudomonas multiresinivorans

Class: Purine metabolism. Proteins placed by automatic annotation (unreviewed entries).

Member: S-methyl-5'-thioinosine phosphorylase (EC 2.4.2.44). Genes: G4G71_20240 (A0A7Z3BNF4)
  S-methyl-5'-thioinosine + phosphate = 5-(methylsulfanyl)-alpha-D-ribose 1-phosphate + hypoxanthine [RHEA:30643]
